Organism: Rattus norvegicus (translated from human by orthology)

Regulation collected from pathway and interaction resources:
Signalling regulators without a cited paper, each activates [this gene product]: Eif5b, Eif6 [Wang]
A0A0G2JSI8 regulates transcription of [this gene product] [HTRIdb; PMID 20610535]
Transcription factors without a cited paper, each regulates transcription of [this gene product]: E2f4 [PAZAR, RegNetwork, TRED, DoRothEA confidence A]
Binding partners, no direction known: A0A8I6AAL9 [HINT, SPIKE; PMID 17353931, 33961781, 17145710]; A0A8J8YIF6 [HINT, Wang; PMID 23636399, 25901680, 25957688, 27665925, 29143818, 31080011, 31160784, 32268098, 32601485, 32669547, 32680882, 32687489, 33009412, 33479117, 33961781, 35674491, 36259929, 36302773, 36909531, 37020024, 37410842, 37491604, 37992713, 38227611, 38383785, 38383789]; AABR07072440.1 [HINT, Wang; PMID 23636399, 25901680, 25957688, 27665925, 29143818, 31080011, 31160784, 32268098, 32601485, 32669547, 32680882, 32687489, 33009412, 33479117, 33961781, 35674491, 36259929, 36302773, 36909531, 37020024, 37410842, 37491604, 37992713, 38227611, 38383785, 38383789]; Ddx56 [HINT, SPIKE; PMID 17353931, 33961781]; Mageb1 [HINT, SPIKE; PMID 17353931, 33961781, 17145710]; Mageb1l1 [HINT, SPIKE; PMID 17353931, 33961781, 17145710]; Pinx1 [HINT, SPIKE; PMID 17353931, 33961781]; Rpl19 [HINT, Wang; PMID 23636399, 35271311]; Rpl35 [HINT, Wang; PMID 23636399, 25901680, 25957688, 27665925, 29143818, 31080011, 31160784, 32034140, 32268098, 32601485, 32669547, 32680882, 32687489, 33009412, 33479117, 33961781, 35674491, 36259929, 36302773, 36909531, 37020024, 37410842, 37491604, 37992713, 38227611, 38267453, 38383785, 38383789]; Rpl39 [HINT, Wang; PMID 23636399, 25901680, 25957688, 27665925, 29143818, 31080011, 31160784, 32268098, 32601485, 32669547, 32680882, 32687489, 33009412, 33479117, 35674491, 36259929, 36909531, 37020024, 37410842, 37491604, 37992713, 38227611, 38383785, 38383789]; Rpl7a [HINT, Wang; PMID 23636399, 25901680, 25957688, 27665925, 29143818, 31080011, 31160784, 32268098, 32601485, 32669547, 32680882, 32687489, 33009412, 33479117, 33961781, 35674491, 36259929, 36302773, 36909531, 37020024, 37410842, 37491604, 37992713, 38227611, 38383785, 38383789]; Rpl8 [HINT, Wang; PMID 23636399, 25901680, 25957688, 27665925, 29143818, 31080011, 31160784, 32268098, 32601485, 32669547, 32680882, 32687489, 33009412, 33961781, 35674491, 36259929, 36909531, 37410842, 37491604, 37992713, 38227611, 38383785, 38383789]; Rps16 [HINT, Wang; PMID 33961781, 35271311]

Target: Rpl23a
Identifier: P62752
Protein name: Large ribosomal subunit protein uL23